EMBL GEMs Octadecabacter arcticus 238: Central Metabolism
Organism: Octadecabacter arcticus 238
5 reactions and 8 genes.
The model file names no subsystems; reactions are grouped by the subsystem or pathway that their identifiers have in BiGG, VMH, KEGG or MetaCyc, so a group may be only a fragment of its pathway.

1. Glycerol-3-phosphate dehydrogenase (FAD) (G3PD), EC 1.1.99.5
   FAD + Glycerol 3-phosphate => Dihydroxyacetone phosphate + FADH2  (cytosol)
   Genes: WP_015497093.1 or WP_015497191.1

2. Gamma-hydroxybutyrate dehydrogenase (NADPH) (GHBDHy), EC 1.1.1.-, 1.1.1.
   H+ + NADPH + Succinic semialdehyde <=> Gamma-hydroxybutyrate + NADP+  (cytosol)
   Genes: WP_015494788.1

3. Inositol 2-dehydrogenase (INS2D), EC 1.1.1.18
   Myo-Inositol + NAD+ => H+ + NADH + 2-Inosose  (cytosol)
   Genes: WP_015496459.1 or WP_015496467.1

4. 3-oxoacid CoA-transferase (Succinyl-CoA: acetoacetate) (OCOAT1), EC 2.8.3.5
   Acetoacetate + Succinyl-CoA => Acetoacetyl-CoA + Succinate  (cytosol)
   Genes: WP_015496190.1 or (WP_015496189.1 and WP_015496190.1)

5. Pyruvate,phosphate dikinase. (PPDK), EC 2.7.9.1
   ATP + Phosphate + Pyruvate => AMP + H+ + Phosphoenolpyruvate + Diphosphate  (cytosol)
   Genes: WP_085982809.1

Genes: WP_015497093.1, WP_015497191.1, WP_015494788.1, WP_015496459.1, WP_015496467.1, WP_015496190.1, WP_015496189.1, WP_085982809.1